Pyridoxal 5'-phosphate salvage in Lophiotrema nucula

Class: Cofactor metabolism. Proteins placed by automatic annotation (unreviewed entries).

Other members. Genes: BDV96DRAFT_640933 (A0A6A5ZRE6)
